Pathway: Ribosome - Thermus thermophilus HB27
KEGG pathway tth03010
Organism: Thermus thermophilus HB27 (Prokaryotes > Bacteria > Deinococcota > Thermus)
Projected from a reference pathway through KEGG orthologs, so not all of it need apply to this organism.
Class: Genetic Information Processing > Translation

Genes:
TT_C3024: 16S ribosomal RNA [K01977]
TT_C3048: 16S ribosomal RNA [K01977]
TT_C3035: 23S ribosomal RNA [K01980]
TT_C3056: 23S ribosomal RNA [K01980]
TT_C3036: 5S ribosomal RNA [K01985]
TT_C3055: 5S ribosomal RNA [K01985]
TT_C1824: SSU ribosomal protein S1P [K02945]
TT_C0509: SSU ribosomal protein S2P [K02967]
TT_C1322: SSU ribosomal protein S3P [K02982]
TT_C1301: SSU ribosomal protein S4P [K02986]
TT_C1311: SSU ribosomal protein S5P [K02988]
TT_C1740: SSU ribosomal protein S6P [K02990]
TT_C1332: SSU ribosomal protein S7P [K02992]
TT_C1314: SSU ribosomal protein S8P [K02994]
TT_C1100: SSU ribosomal protein S9P [K02996]
TT_C1329: SSU ribosomal protein S10P [K02946]
TT_C1302: SSU ribosomal protein S11P [K02948]
TT_C1333: SSU ribosomal protein S12P [K02950]
TT_C1303: SSU ribosomal protein S13P [K02952]
TT_C1315: SSU ribosomal protein S14P [K02954]
TT_C0773: SSU ribosomal protein S15P [K02956]
TT_C0673: SSU ribosomal protein S16P [K02959]
TT_C1319: SSU ribosomal protein S17P [K02961]
TT_C1742: SSU ribosomal protein S18P [K02963]
TT_C1324: SSU ribosomal protein S19P [K02965]
TT_C1031: SSU ribosomal protein S20P [K02968]
TT_C1030: ribosomal protein [K19033]
TT_C1739: LSU ribosomal protein L1P [K02863]
TT_C1325: LSU ribosomal protein L2P [K02886]
TT_C1328: LSU ribosomal protein L3P [K02906]
TT_C1327: LSU ribosomal protein L1E [K02926]
TT_C1316: LSU ribosomal protein L5P [K02931]
TT_C1313: LSU ribosomal protein L6P [K02933]
TT_C1743: LSU ribosomal protein L9P [K02939]
TT_C1777: LSU ribosomal protein L10P [K02864]
TT_C1738: LSU ribosomal protein L11P [K02867]
TT_C1776: LSU ribosomal protein L12P (L7/L12) [K02935]
TT_C1101: LSU ribosomal protein L13P [K02871]
TT_C1318: LSU ribosomal protein L14P [K02874]
TT_C1309: LSU ribosomal protein L15P [K02876]
TT_C1321: LSU ribosomal protein L16P [K02878]
TT_C1299: LSU ribosomal protein L17P [K02879]
TT_C1312: LSU ribosomal protein L18P [K02881]
TT_C0669: LSU ribosomal protein L19P [K02884]
TT_C0185: LSU ribosomal protein L20P [K02887]
TT_C1424: LSU ribosomal protein L21P [K02888]
TT_C1323: LSU ribosomal protein L22P [K02890]
TT_C1326: LSU ribosomal protein L23P [K02892]
TT_C1317: LSU ribosomal protein L24P [K02895]
TT_C1225: LSU ribosomal protein L25P [K02897]
TT_C1423: LSU ribosomal protein L27P [K02899]
TT_C1964: LSU ribosomal protein L28P [K02902]
TT_C1320: 50S ribosomal protein L29 [K02904]
TT_C1310: LSU ribosomal protein L30P [K02907]
TT_C0050: probable 50S ribosomal protein L32 [K02911]
TT_C1735: 50S ribosomal protein L33 [K02913]
TT_C0184: LSU ribosomal protein L35P [K02916]
TT_C1304: LSU ribosomal protein L36P [K02919]
